CDP-diacylglycerol biosynthesis IV

Organism: Zea mays Il14H
Source: MaizeGDB_E2P2_Il14H E2P2 pathway table (computationally predicted pathway/genome database)

Reactions in order:
1. sn-glycerol 3-phosphate + an oleoyl-[acp] => a soluble [acyl-carrier protein] + 1-oleoyl-sn-glycerol 3-phosphate (EC 2.3.1.15; RXNQT-4391)
   enzyme: glycerol-3-phosphate 1-O-acyltransferase, encoded by Zm00028ab005250, Zm00028ab024840, Zm00028ab048900, Zm00028ab057020, Zm00028ab064100, Zm00028ab118230, Zm00028ab130370, Zm00028ab140090, Zm00028ab150760, Zm00028ab163720, Zm00028ab178490, Zm00028ab231220, Zm00028ab297390, Zm00028ab331840, Zm00028ab356920, Zm00028ab360600, Zm00028ab368480, Zm00028ab406450
2. 1-oleoyl-sn-glycerol 3-phosphate + a palmitoyl-[acp] => a soluble [acyl-carrier protein] + 1-18:1-2-16:0-phosphatidate (EC 2.3.1.51; RXNQT-4388)
   enzyme: 1-acylglycerol-3-phosphate O-acyltransferase, encoded by Zm00028ab105020, Zm00028ab117520, Zm00028ab154870, Zm00028ab170910, Zm00028ab227090, Zm00028ab299930
3. CTP + 1-18:1-2-16:0-phosphatidate + H+ => CDP-1-18:1(9Z)-2-16:0-glycerol + diphosphate (EC 2.7.7.41; RXNQT-4389)
   enzyme: phosphatidate cytidylyltransferase, encoded by Zm00028ab099920, Zm00028ab156210, Zm00028ab207540, Zm00028ab214710, Zm00028ab237310, Zm00028ab380460
4. CDP-1-18:1(9Z)-2-16:0-glycerol + sn-glycerol 3-phosphate => CMP + H+ + phosphatidylglycerolphosphate (1-oleoyl, 2-palmitoyl) (EC 2.7.8.5; RXNQT-4392)
   enzyme: CDP-diacylglycerol--glycerol-3-phosphate 1-phosphatidyltransferase, encoded by Zm00028ab154450

Genes (31): Zm00028ab005250, Zm00028ab024840, Zm00028ab048900, Zm00028ab057020, Zm00028ab064100, Zm00028ab118230, Zm00028ab130370, Zm00028ab140090, Zm00028ab150760, Zm00028ab163720, Zm00028ab178490, Zm00028ab231220, Zm00028ab297390, Zm00028ab331840, Zm00028ab356920, Zm00028ab360600, Zm00028ab368480, Zm00028ab406450, Zm00028ab105020, Zm00028ab117520, Zm00028ab154870, Zm00028ab170910, Zm00028ab227090, Zm00028ab299930, Zm00028ab099920, Zm00028ab156210, Zm00028ab207540, Zm00028ab214710, Zm00028ab237310, Zm00028ab380460, Zm00028ab154450

Identifier: PWYQT-4482
Synonyms: CDP-diacylglycerol biosynthesis (plastidic)
Pathway class: Pathways
Evidence in the reference record: author statement
References: PMID 22303259
